Acetyl-CoA biosynthesis in Vibrio navarrensis

Class: Metabolic intermediate biosynthesis. Proteins placed by automatic annotation (unreviewed entries).

Sub-pathway: acetyl-CoA from acetate
Step 1 of 2: acetate kinase (EC 2.7.2.1). Genes: ackA (EA26_16285, A0A099LKU2), ackA (EA26_12665, A0A099MFE1)
  acetate + ATP = acetyl phosphate + ADP [RHEA:11352]
Step 2 of 2: phosphate acetyltransferase (EC 2.3.1.8). Genes: EA26_16290 (A0A099LN10)
  acetyl-CoA + phosphate = acetyl phosphate + CoA [RHEA:19521]
